One subsystem of Bipolaris_sorokiniana_carvefungi (JorgeAEP/JorgeEspejel_MasterThesis), a genome-scale metabolic model of Bipolaris sorokiniana: 7 reactions and 6 genes.
The model file names no subsystems; reactions are grouped by the subsystem or pathway that their identifiers have in BiGG, VMH, KEGG or MetaCyc, so a group may be only a fragment of its pathway.

- ATP(4-) + 5-O-phosphonato-alpha-D-ribofuranosyl diphosphate(5-) -> diphosphate(3-) + 1-(5-phospho-beta-D-ribosyl)-ATP(6-) in the cytosol. 1-(5-phospho-D-ribosyl)-ATP:diphosphate phospho-D-ribosyl-transferase (2.4.2.17), encoded by XP_007702261.1. KEGG R01071.
- H2O + 1-(5-phospho-beta-D-ribosyl)-ATP(6-) -> H+ + diphosphate(3-) + 1-(5-phosphonato-beta-D-ribosyl)-5'-AMP(4-) in the cytosol. Phosphoribosyl-ATP pyrophosphohydrolase (3.6.1.31), encoded by XP_007704624.1. KEGG R04035.
- H2O + 1-(5-phosphonato-beta-D-ribosyl)-5'-AMP(4-) -> 1-(5-phospho-beta-D-ribosyl)-5-[(5-phospho-beta-D-ribosylamino)methylideneamino]imidazole-4-carboxamide(4-) in the cytosol. 1-(5-phospho-D-ribosyl)-AMP 1.6-hydrolase (3.5.4.19), encoded by XP_007704624.1. KEGG R04037.
- 1-(5-phospho-beta-D-ribosyl)-5-[(5-phospho-beta-D-ribosylamino)methylideneamino]imidazole-4-carboxamide(4-) -> 5-[(5-phospho-1-deoxy-D-ribulos-1-ylimino)methylamino]-1-(5-phospho-beta-D-ribosyl)imidazole-4-carboxamide(4-) in the cytosol. N-(5'-phospho-D-ribosylformimino)-5-amino-1- (5''-phospho-D-ribosyl)-4-imidazolecarboxamide ketol-isomerase (5.3.1.16), encoded by XP_007697192.1. KEGG R04640.
- D-erythro-1-(imidazol-4-yl)glycerol 3-phosphate(2-) -> H2O + 3-(imidazol-4-yl)-2-oxopropyl phosphate(2-) in the cytosol. D-erythro-1-(Imidazol-4-yl)glycerol 3-phosphate hydro-lyase (4.2.1.19), encoded by XP_007696594.1. KEGG R03457.
- L-glutamate + 3-(imidazol-4-yl)-2-oxopropyl phosphate(2-) -> 2-oxoglutarate + L-histidinol phosphate(1-) in the cytosol. 5-Amino-2-oxopentanoate:2-oxoglutarate aminotransferase (2.6.1.9), encoded by XP_007695716.1. KEGG R03243.
- H2O + L-histidinol phosphate(1-) -> L-histidinol(1+) + phosphate in the cytosol. L-histidinol-phosphate phosphohydrolase (3.1.3.15), encoded by XP_007699254.1. KEGG R03013.

Genes: XP_007702261.1, XP_007695716.1, XP_007699254.1, XP_007704624.1, XP_007696594.1, XP_007697192.1

Subsystem: Histidine metabolism